Organism: Lactococcus termiticola. Proteins placed by automatic annotation (unreviewed entries).

Sub-pathway: glycine from L-serine
Step 1 of 1: glycine hydroxymethyltransferase (EC 2.1.2.1). Genes: glyA (NtB2_01119, A0A2R5HG65)
  (6R)-5,10-methylene-5,6,7,8-tetrahydrofolate + glycine + H2O = (6S)-5,6,7,8-tetrahydrofolate + L-serine [RHEA:15481]

Pathway: glycine biosynthesis (amino-acid biosynthesis) in Lactococcus termiticola.
